Regulon: Carubv10002480m.g targets (part 1 of 2)
Species: Capsella rubella
Database: PlantRegMap
Method: promoter motif matches that lie in conserved elements or pass the FunTFBS conservation filter

Targets with a functional binding site (FunTFBS) (523):
Carubv10000039m.g, Carubv10000120m.g, Carubv10000170m.g, Carubv10000254m.g, Carubv10000393m.g, Carubv10000458m.g, Carubv10000473m.g, Carubv10000508m.g, Carubv10000628m.g, Carubv10000649m.g, Carubv10000689m.g, Carubv10000739m.g, Carubv10000787m.g, Carubv10000823m.g, Carubv10000826m.g, Carubv10000827m.g, Carubv10000860m.g, Carubv10000996m.g, Carubv10000997m.g, Carubv10001002m.g, Carubv10001004m.g, Carubv10001024m.g, Carubv10001149m.g, Carubv10001174m.g, Carubv10001278m.g,
Carubv10001405m.g, Carubv10001435m.g, Carubv10001479m.g, Carubv10001497m.g, Carubv10001585m.g, Carubv10001715m.g, Carubv10001721m.g, Carubv10001747m.g, Carubv10001762m.g, Carubv10001771m.g, Carubv10001836m.g, Carubv10001861m.g, Carubv10001892m.g, Carubv10002020m.g, Carubv10002027m.g, Carubv10002136m.g, Carubv10002184m.g, Carubv10002232m.g, Carubv10002304m.g, Carubv10002419m.g, Carubv10002465m.g, Carubv10002570m.g, Carubv10002643m.g, Carubv10002670m.g, Carubv10002774m.g,
Carubv10002828m.g, Carubv10002918m.g, Carubv10003068m.g, Carubv10003117m.g, Carubv10003152m.g, Carubv10003162m.g, Carubv10003404m.g, Carubv10003419m.g, Carubv10003430m.g, Carubv10003476m.g, Carubv10003524m.g, Carubv10003584m.g, Carubv10003629m.g, Carubv10003699m.g, Carubv10003721m.g, Carubv10003725m.g, Carubv10003748m.g, Carubv10003765m.g, Carubv10003786m.g, Carubv10003832m.g, Carubv10003876m.g, Carubv10003879m.g, Carubv10003970m.g, Carubv10003976m.g, Carubv10004026m.g,
Carubv10004122m.g, Carubv10004238m.g, Carubv10004275m.g, Carubv10004311m.g, Carubv10004360m.g, Carubv10004368m.g, Carubv10004480m.g, Carubv10004506m.g, Carubv10004509m.g, Carubv10004549m.g, Carubv10004686m.g, Carubv10004719m.g, Carubv10004844m.g, Carubv10004845m.g, Carubv10004884m.g, Carubv10005143m.g, Carubv10005241m.g, Carubv10005371m.g, Carubv10005423m.g, Carubv10005475m.g, Carubv10005526m.g, Carubv10005667m.g, Carubv10005759m.g, Carubv10005779m.g, Carubv10005809m.g,
Carubv10005839m.g, Carubv10005862m.g, Carubv10005959m.g, Carubv10005987m.g, Carubv10006009m.g, Carubv10006043m.g, Carubv10006060m.g, Carubv10006092m.g, Carubv10006130m.g, Carubv10006185m.g, Carubv10006197m.g, Carubv10006206m.g, Carubv10006353m.g, Carubv10006449m.g, Carubv10006575m.g, Carubv10006700m.g, Carubv10006719m.g, Carubv10006739m.g, Carubv10006830m.g, Carubv10006905m.g, Carubv10007021m.g, Carubv10007035m.g, Carubv10007139m.g, Carubv10007148m.g, Carubv10007280m.g,
Carubv10007329m.g, Carubv10007365m.g, Carubv10007414m.g, Carubv10007431m.g, Carubv10007486m.g, Carubv10007492m.g, Carubv10007663m.g, Carubv10007691m.g, Carubv10007713m.g, Carubv10007773m.g, Carubv10007809m.g, Carubv10007838m.g, Carubv10008222m.g, Carubv10008233m.g, Carubv10008235m.g, Carubv10008303m.g, Carubv10008343m.g, Carubv10008453m.g, Carubv10008460m.g, Carubv10008618m.g, Carubv10008631m.g, Carubv10008649m.g, Carubv10008723m.g, Carubv10008764m.g, Carubv10008888m.g,
Carubv10009058m.g, Carubv10009063m.g, Carubv10009192m.g, Carubv10009211m.g, Carubv10009217m.g, Carubv10009249m.g, Carubv10009340m.g, Carubv10009421m.g, Carubv10009444m.g, Carubv10009515m.g, Carubv10009664m.g, Carubv10009723m.g, Carubv10009746m.g, Carubv10009825m.g, Carubv10009826m.g, Carubv10009971m.g, Carubv10009998m.g, Carubv10009999m.g, Carubv10010058m.g, Carubv10010081m.g, Carubv10010232m.g, Carubv10010281m.g, Carubv10010351m.g, Carubv10010408m.g, Carubv10010540m.g,
Carubv10010546m.g, Carubv10010559m.g, Carubv10010570m.g, Carubv10010610m.g, Carubv10010657m.g, Carubv10010766m.g, Carubv10010789m.g, Carubv10010791m.g, Carubv10010881m.g, Carubv10010913m.g, Carubv10010920m.g, Carubv10010937m.g, Carubv10011044m.g, Carubv10011055m.g, Carubv10011065m.g, Carubv10011100m.g, Carubv10011115m.g, Carubv10011124m.g, Carubv10011155m.g, Carubv10011173m.g, Carubv10011223m.g, Carubv10011251m.g, Carubv10011301m.g, Carubv10011371m.g, Carubv10011417m.g,
Carubv10011468m.g, Carubv10011546m.g, Carubv10011586m.g, Carubv10011594m.g, Carubv10011730m.g, Carubv10011811m.g, Carubv10011825m.g, Carubv10011867m.g, Carubv10011944m.g, Carubv10011950m.g, Carubv10012007m.g, Carubv10012025m.g, Carubv10012057m.g, Carubv10012133m.g, Carubv10012275m.g, Carubv10012315m.g, Carubv10012327m.g, Carubv10012334m.g, Carubv10012376m.g, Carubv10012377m.g, Carubv10012385m.g, Carubv10012420m.g, Carubv10012464m.g, Carubv10012470m.g, Carubv10012538m.g,
Carubv10012627m.g, Carubv10012836m.g, Carubv10012889m.g, Carubv10012971m.g, Carubv10013089m.g, Carubv10013091m.g, Carubv10013102m.g, Carubv10013152m.g, Carubv10013173m.g, Carubv10013183m.g, Carubv10013218m.g, Carubv10013230m.g, Carubv10013252m.g, Carubv10013272m.g, Carubv10013294m.g, Carubv10013346m.g, Carubv10013404m.g, Carubv10013585m.g, Carubv10013625m.g, Carubv10013641m.g, Carubv10013675m.g, Carubv10013711m.g, Carubv10013719m.g, Carubv10013780m.g, Carubv10013792m.g,
Carubv10013834m.g, Carubv10013845m.g, Carubv10013856m.g, Carubv10013899m.g, Carubv10013982m.g, Carubv10014015m.g, Carubv10014090m.g, Carubv10014123m.g, Carubv10014259m.g, Carubv10014265m.g, Carubv10014325m.g, Carubv10014356m.g, Carubv10014434m.g, Carubv10014571m.g, Carubv10014716m.g, Carubv10014785m.g, Carubv10014812m.g, Carubv10014846m.g, Carubv10014892m.g, Carubv10014927m.g, Carubv10015000m.g, Carubv10015088m.g, Carubv10015173m.g, Carubv10015191m.g, Carubv10015230m.g,
Carubv10015237m.g, Carubv10015255m.g, Carubv10015321m.g, Carubv10015333m.g, Carubv10015352m.g, Carubv10015369m.g, Carubv10015392m.g, Carubv10015444m.g, Carubv10015463m.g, Carubv10015559m.g, Carubv10015564m.g, Carubv10015627m.g, Carubv10015646m.g, Carubv10015703m.g, Carubv10015752m.g, Carubv10015828m.g, Carubv10015839m.g, Carubv10015843m.g, Carubv10015848m.g, Carubv10015896m.g, Carubv10015968m.g, Carubv10015998m.g, Carubv10016049m.g, Carubv10016093m.g, Carubv10016096m.g,
Carubv10016169m.g, Carubv10016187m.g, Carubv10016253m.g, Carubv10016268m.g, Carubv10016359m.g, Carubv10016361m.g, Carubv10016389m.g, Carubv10016423m.g, Carubv10016463m.g, Carubv10016512m.g, Carubv10016571m.g, Carubv10016661m.g, Carubv10016663m.g, Carubv10016664m.g, Carubv10016768m.g, Carubv10016806m.g, Carubv10016896m.g, Carubv10016908m.g, Carubv10017003m.g, Carubv10017032m.g, Carubv10017033m.g, Carubv10017109m.g, Carubv10017118m.g, Carubv10017122m.g, Carubv10017132m.g,
Carubv10017290m.g, Carubv10017433m.g, Carubv10017440m.g, Carubv10017469m.g, Carubv10017487m.g, Carubv10017557m.g, Carubv10017645m.g, Carubv10017727m.g, Carubv10017731m.g, Carubv10017766m.g, Carubv10017861m.g, Carubv10017903m.g, Carubv10017941m.g, Carubv10017966m.g, Carubv10017990m.g, Carubv10018111m.g, Carubv10018144m.g, Carubv10018166m.g, Carubv10018195m.g, Carubv10018275m.g, Carubv10018280m.g, Carubv10018334m.g, Carubv10018417m.g, Carubv10018440m.g, Carubv10018456m.g,
Carubv10018531m.g, Carubv10018572m.g, Carubv10018618m.g, Carubv10018752m.g, Carubv10018788m.g, Carubv10018837m.g, Carubv10018846m.g, Carubv10018869m.g, Carubv10018986m.g, Carubv10019038m.g, Carubv10019062m.g, Carubv10019104m.g, Carubv10019135m.g, Carubv10019137m.g, Carubv10019195m.g, Carubv10019213m.g, Carubv10019265m.g, Carubv10019313m.g, Carubv10019323m.g, Carubv10019364m.g, Carubv10019401m.g, Carubv10019405m.g, Carubv10019429m.g, Carubv10019490m.g, Carubv10019513m.g,
Carubv10019533m.g, Carubv10019710m.g, Carubv10019736m.g, Carubv10019758m.g, Carubv10019795m.g, Carubv10019902m.g, Carubv10020022m.g, Carubv10020105m.g, Carubv10020148m.g, Carubv10020425m.g, Carubv10020483m.g, Carubv10020528m.g, Carubv10020655m.g, Carubv10020713m.g, Carubv10020728m.g, Carubv10020853m.g, Carubv10021058m.g, Carubv10021099m.g, Carubv10021262m.g, Carubv10021266m.g, Carubv10021321m.g, Carubv10021491m.g, Carubv10021520m.g, Carubv10021648m.g, Carubv10021714m.g,
Carubv10021768m.g, Carubv10021823m.g, Carubv10021885m.g, Carubv10021897m.g, Carubv10022001m.g, Carubv10022088m.g, Carubv10022096m.g, Carubv10022177m.g, Carubv10022183m.g, Carubv10022206m.g, Carubv10022243m.g, Carubv10022312m.g, Carubv10022346m.g, Carubv10022410m.g, Carubv10022428m.g, Carubv10022545m.g, Carubv10022579m.g, Carubv10022652m.g, Carubv10022660m.g, Carubv10022752m.g, Carubv10022801m.g, Carubv10022827m.g, Carubv10022947m.g, Carubv10023022m.g, Carubv10023099m.g,
Carubv10023220m.g, Carubv10023254m.g, Carubv10023262m.g, Carubv10023474m.g, Carubv10023524m.g, Carubv10023594m.g, Carubv10023683m.g, Carubv10023691m.g, Carubv10023771m.g, Carubv10023938m.g, Carubv10023943m.g, Carubv10023957m.g, Carubv10023965m.g, Carubv10023978m.g, Carubv10024094m.g, Carubv10024101m.g, Carubv10024155m.g, Carubv10024250m.g, Carubv10024267m.g, Carubv10024325m.g, Carubv10024352m.g, Carubv10024396m.g, Carubv10024440m.g, Carubv10024534m.g, Carubv10024551m.g,
Carubv10024581m.g, Carubv10024682m.g, Carubv10024696m.g, Carubv10024711m.g, Carubv10024797m.g, Carubv10024861m.g, Carubv10024876m.g, Carubv10024879m.g, Carubv10024890m.g, Carubv10025050m.g, Carubv10025130m.g, Carubv10025139m.g, Carubv10025171m.g, Carubv10025183m.g, Carubv10025210m.g, Carubv10025212m.g, Carubv10025217m.g, Carubv10025368m.g, Carubv10025462m.g, Carubv10025477m.g, Carubv10025569m.g, Carubv10025654m.g, Carubv10025790m.g, Carubv10025853m.g, Carubv10025858m.g,
Carubv10025866m.g, Carubv10025883m.g, Carubv10025925m.g, Carubv10025942m.g, Carubv10025945m.g, Carubv10025981m.g, Carubv10026122m.g, Carubv10026264m.g, Carubv10026281m.g, Carubv10026370m.g, Carubv10026473m.g, Carubv10026486m.g, Carubv10026604m.g, Carubv10026711m.g, Carubv10026763m.g, Carubv10026815m.g, Carubv10026838m.g, Carubv10026886m.g, Carubv10027116m.g, Carubv10027179m.g, Carubv10027216m.g, Carubv10027219m.g, Carubv10027640m.g, Carubv10027659m.g, Carubv10027679m.g,
Carubv10027708m.g, Carubv10027879m.g, Carubv10027980m.g, Carubv10027999m.g, Carubv10028000m.g, Carubv10028063m.g, Carubv10028114m.g, Carubv10028132m.g, Carubv10028143m.g, Carubv10028180m.g, Carubv10028215m.g, Carubv10028261m.g, Carubv10028272m.g, Carubv10028318m.g, Carubv10028321m.g, Carubv10028423m.g, Carubv10028443m.g, Carubv10028453m.g, Carubv10028475m.g, Carubv10028564m.g, Carubv10028571m.g, Carubv10028649m.g, Carubv10028665m.g

Targets with a motif in a conserved element (1333):
Carubv10000080m.g, Carubv10000087m.g, Carubv10000093m.g, Carubv10000209m.g, Carubv10000232m.g, Carubv10000242m.g, Carubv10000244m.g, Carubv10000248m.g, Carubv10000310m.g, Carubv10000321m.g, Carubv10000332m.g, Carubv10000335m.g, Carubv10000362m.g, Carubv10000376m.g, Carubv10000381m.g, Carubv10000404m.g, Carubv10000468m.g, Carubv10000481m.g, Carubv10000554m.g, Carubv10000560m.g, Carubv10000563m.g, Carubv10000593m.g, Carubv10000607m.g, Carubv10000633m.g, Carubv10000643m.g,
Carubv10000684m.g, Carubv10000687m.g, Carubv10000775m.g, Carubv10000778m.g, Carubv10000854m.g, Carubv10000876m.g, Carubv10000879m.g, Carubv10000884m.g, Carubv10000885m.g, Carubv10000905m.g, Carubv10000923m.g, Carubv10000936m.g, Carubv10000940m.g, Carubv10000968m.g, Carubv10000977m.g, Carubv10000978m.g, Carubv10001014m.g, Carubv10001029m.g, Carubv10001086m.g, Carubv10001096m.g, Carubv10001124m.g, Carubv10001127m.g, Carubv10001163m.g, Carubv10001209m.g, Carubv10001214m.g,
Carubv10001220m.g, Carubv10001231m.g, Carubv10001292m.g, Carubv10001305m.g, Carubv10001313m.g, Carubv10001336m.g, Carubv10001345m.g, Carubv10001346m.g, Carubv10001382m.g, Carubv10001448m.g, Carubv10001475m.g, Carubv10001510m.g, Carubv10001534m.g, Carubv10001538m.g, Carubv10001539m.g, Carubv10001547m.g, Carubv10001583m.g, Carubv10001591m.g, Carubv10001600m.g, Carubv10001614m.g, Carubv10001620m.g, Carubv10001638m.g, Carubv10001647m.g, Carubv10001657m.g, Carubv10001670m.g,
Carubv10001713m.g, Carubv10001748m.g, Carubv10001759m.g, Carubv10001790m.g, Carubv10001794m.g, Carubv10001819m.g, Carubv10001831m.g, Carubv10001870m.g, Carubv10001897m.g, Carubv10001956m.g, Carubv10001965m.g, Carubv10001967m.g, Carubv10002006m.g, Carubv10002053m.g, Carubv10002073m.g, Carubv10002075m.g, Carubv10002124m.g, Carubv10002138m.g, Carubv10002142m.g, Carubv10002162m.g, Carubv10002165m.g, Carubv10002172m.g, Carubv10002207m.g, Carubv10002260m.g, Carubv10002282m.g,
Carubv10002381m.g, Carubv10002395m.g, Carubv10002401m.g, Carubv10002403m.g, Carubv10002436m.g, Carubv10002440m.g, Carubv10002441m.g, Carubv10002462m.g, Carubv10002469m.g, Carubv10002505m.g, Carubv10002513m.g, Carubv10002517m.g, Carubv10002543m.g, Carubv10002579m.g, Carubv10002620m.g, Carubv10002621m.g, Carubv10002626m.g, Carubv10002693m.g, Carubv10002729m.g, Carubv10002735m.g, Carubv10002751m.g, Carubv10002752m.g, Carubv10002793m.g, Carubv10002837m.g, Carubv10002848m.g,
Carubv10002863m.g, Carubv10002889m.g, Carubv10002913m.g, Carubv10002932m.g, Carubv10003039m.g, Carubv10003049m.g, Carubv10003081m.g, Carubv10003091m.g, Carubv10003125m.g, Carubv10003128m.g, Carubv10003151m.g, Carubv10003155m.g, Carubv10003169m.g, Carubv10003172m.g, Carubv10003173m.g, Carubv10003177m.g, Carubv10003178m.g, Carubv10003195m.g, Carubv10003213m.g, Carubv10003217m.g, Carubv10003267m.g, Carubv10003279m.g, Carubv10003293m.g, Carubv10003322m.g, Carubv10003326m.g,
Carubv10003331m.g, Carubv10003335m.g, Carubv10003369m.g, Carubv10003376m.g, Carubv10003383m.g, Carubv10003412m.g, Carubv10003429m.g, Carubv10003439m.g, Carubv10003467m.g, Carubv10003486m.g, Carubv10003498m.g, Carubv10003499m.g, Carubv10003501m.g, Carubv10003514m.g, Carubv10003522m.g, Carubv10003540m.g, Carubv10003542m.g, Carubv10003547m.g, Carubv10003556m.g, Carubv10003586m.g, Carubv10003595m.g, Carubv10003596m.g, Carubv10003609m.g, Carubv10003645m.g, Carubv10003654m.g,
Carubv10003670m.g, Carubv10003673m.g, Carubv10003695m.g, Carubv10003710m.g, Carubv10003752m.g, Carubv10003758m.g, Carubv10003760m.g, Carubv10003763m.g, Carubv10003787m.g, Carubv10003804m.g, Carubv10003807m.g, Carubv10003819m.g, Carubv10003835m.g, Carubv10003863m.g, Carubv10003883m.g, Carubv10003912m.g, Carubv10003916m.g, Carubv10003943m.g, Carubv10004006m.g, Carubv10004007m.g, Carubv10004016m.g, Carubv10004034m.g, Carubv10004100m.g, Carubv10004124m.g, Carubv10004127m.g,
Carubv10004150m.g, Carubv10004154m.g, Carubv10004163m.g, Carubv10004175m.g, Carubv10004196m.g, Carubv10004232m.g, Carubv10004237m.g, Carubv10004322m.g, Carubv10004327m.g, Carubv10004382m.g, Carubv10004388m.g, Carubv10004470m.g, Carubv10004473m.g, Carubv10004486m.g, Carubv10004519m.g, Carubv10004610m.g, Carubv10004620m.g, Carubv10004633m.g, Carubv10004636m.g, Carubv10004652m.g, Carubv10004700m.g, Carubv10004830m.g, Carubv10004840m.g, Carubv10004970m.g, Carubv10004979m.g,
Carubv10004980m.g, Carubv10005041m.g, Carubv10005049m.g, Carubv10005058m.g, Carubv10005060m.g, Carubv10005098m.g, Carubv10005133m.g, Carubv10005210m.g, Carubv10005217m.g, Carubv10005293m.g, Carubv10005325m.g, Carubv10005330m.g, Carubv10005360m.g, Carubv10005386m.g, Carubv10005413m.g, Carubv10005453m.g, Carubv10005469m.g, Carubv10005483m.g, Carubv10005552m.g, Carubv10005586m.g, Carubv10005607m.g, Carubv10005633m.g, Carubv10005638m.g, Carubv10005661m.g, Carubv10005665m.g,
Carubv10005672m.g, Carubv10005699m.g, Carubv10005706m.g, Carubv10005772m.g, Carubv10005806m.g, Carubv10005810m.g, Carubv10005838m.g, Carubv10005841m.g, Carubv10005875m.g, Carubv10005895m.g, Carubv10005910m.g, Carubv10005928m.g, Carubv10005980m.g, Carubv10005992m.g, Carubv10005999m.g, Carubv10006023m.g, Carubv10006027m.g, Carubv10006037m.g, Carubv10006072m.g, Carubv10006108m.g, Carubv10006191m.g, Carubv10006207m.g, Carubv10006213m.g, Carubv10006215m.g, Carubv10006222m.g,
Carubv10006225m.g, Carubv10006234m.g, Carubv10006266m.g, Carubv10006316m.g, Carubv10006332m.g, Carubv10006348m.g, Carubv10006351m.g, Carubv10006355m.g, Carubv10006371m.g, Carubv10006376m.g, Carubv10006414m.g, Carubv10006416m.g, Carubv10006420m.g, Carubv10006423m.g, Carubv10006432m.g, Carubv10006443m.g, Carubv10006475m.g, Carubv10006494m.g, Carubv10006583m.g, Carubv10006600m.g, Carubv10006619m.g, Carubv10006625m.g, Carubv10006627m.g, Carubv10006629m.g, Carubv10006639m.g,
Carubv10006645m.g, Carubv10006658m.g, Carubv10006662m.g, Carubv10006668m.g, Carubv10006709m.g, Carubv10006710m.g, Carubv10006712m.g, Carubv10006714m.g, Carubv10006775m.g, Carubv10006788m.g, Carubv10006836m.g, Carubv10006853m.g, Carubv10006858m.g, Carubv10006862m.g, Carubv10006887m.g, Carubv10006900m.g, Carubv10006908m.g, Carubv10006924m.g, Carubv10006931m.g, Carubv10006934m.g, Carubv10006949m.g, Carubv10006960m.g, Carubv10006962m.g, Carubv10006974m.g, Carubv10006989m.g,
Carubv10007016m.g, Carubv10007050m.g, Carubv10007062m.g, Carubv10007072m.g, Carubv10007089m.g, Carubv10007097m.g, Carubv10007104m.g, Carubv10007130m.g, Carubv10007150m.g, Carubv10007173m.g, Carubv10007228m.g, Carubv10007241m.g, Carubv10007249m.g, Carubv10007262m.g, Carubv10007291m.g, Carubv10007306m.g, Carubv10007322m.g, Carubv10007354m.g, Carubv10007410m.g, Carubv10007444m.g, Carubv10007462m.g, Carubv10007468m.g, Carubv10007502m.g, Carubv10007569m.g, Carubv10007610m.g,
Carubv10007631m.g, Carubv10007634m.g, Carubv10007700m.g, Carubv10007703m.g, Carubv10007715m.g, Carubv10007717m.g, Carubv10007766m.g, Carubv10007822m.g, Carubv10007833m.g, Carubv10007905m.g, Carubv10007935m.g, Carubv10008001m.g, Carubv10008021m.g, Carubv10008024m.g, Carubv10008088m.g, Carubv10008117m.g, Carubv10008152m.g, Carubv10008200m.g, Carubv10008201m.g, Carubv10008231m.g, Carubv10008246m.g, Carubv10008247m.g, Carubv10008253m.g, Carubv10008260m.g, Carubv10008283m.g,
Carubv10008319m.g, Carubv10008376m.g, Carubv10008388m.g, Carubv10008456m.g, Carubv10008507m.g, Carubv10008574m.g, Carubv10008619m.g, Carubv10008620m.g, Carubv10008634m.g, Carubv10008677m.g, Carubv10008711m.g, Carubv10008720m.g, Carubv10008771m.g, Carubv10008794m.g, Carubv10008821m.g, Carubv10008842m.g, Carubv10008849m.g, Carubv10008861m.g, Carubv10008867m.g, Carubv10008889m.g, Carubv10008902m.g, Carubv10008930m.g, Carubv10008943m.g, Carubv10008948m.g, Carubv10008970m.g,
Carubv10009032m.g, Carubv10009049m.g, Carubv10009057m.g, Carubv10009163m.g, Carubv10009171m.g, Carubv10009204m.g, Carubv10009207m.g, Carubv10009216m.g, Carubv10009231m.g, Carubv10009235m.g, Carubv10009251m.g, Carubv10009282m.g, Carubv10009290m.g, Carubv10009346m.g, Carubv10009357m.g, Carubv10009372m.g, Carubv10009377m.g, Carubv10009415m.g, Carubv10009418m.g, Carubv10009453m.g, Carubv10009454m.g, Carubv10009466m.g, Carubv10009472m.g, Carubv10009480m.g, Carubv10009567m.g
